Organism: Mucilaginibacter limnophilus. Proteins placed by automatic annotation (unreviewed entries).

Sub-pathway: D-alanine from L-alanine
Step 1 of 1: alanine racemase (EC 5.1.1.1). Genes: EOD41_03020 (A0A3S2VQB0)
  L-alanine = D-alanine [RHEA:20249]

Pathway: D-alanine biosynthesis (amino-acid biosynthesis) in Mucilaginibacter limnophilus.
